L-serine biosynthesis in Chryseolinea soli

Class: Amino-acid biosynthesis. Proteins placed by automatic annotation (unreviewed entries).

Sub-pathway: L-serine from 3-phospho-D-glycerate
Step 1 of 3: phosphoglycerate dehydrogenase (EC 1.1.1.95); 2-oxoglutarate reductase (EC 1.1.1.399). Genes: D4L85_26565 (A0A385SUE9)
  (2R)-3-phosphoglycerate + NAD(+) = 3-phosphooxypyruvate + NADH + H(+) [RHEA:12641]
  (R)-2-hydroxyglutarate + NAD(+) = 2-oxoglutarate + NADH + H(+) [RHEA:49612]
Step 2 of 3: phosphoserine transaminase (EC 2.6.1.52). Genes: D4L85_14865 (A0A385SSJ2), D4L85_26570 (A0A385SSQ6)
  O-phospho-L-serine + 2-oxoglutarate = 3-phosphooxypyruvate + L-glutamate [RHEA:14329]
  4-(phosphooxy)-L-threonine + 2-oxoglutarate = (R)-3-hydroxy-2-oxo-4-phosphooxybutanoate + L-glutamate [RHEA:16573]
